Pathway: Glycosaminoglycan biosynthesis - heparan sulfate / heparin - Stylophora pistillata (Smooth Cauliflower Coral)
KEGG pathway spis00534
Organism: Stylophora pistillata (Smooth Cauliflower Coral) (Eukaryotes > Animals > other Eumetazoa > Cnidarians)
Derived from the reference map by orthology, which does not show that the pathway is active here.
Class: Metabolism > Glycan biosynthesis and metabolism

[Glycosaminoglycan biosynthesis, linkage tetrasaccharide (module M00057, complete in this genome)]
Step 1: [Protein]-L-serine => (Xyl)1 (Ser)1. UDP-D-xylose + [Protein]-L-serine <=> UDP + G00154 (R05925, EC 2.4.2.26). Catalysed by protein xylosyltransferase: 111330280.
Step 2: (Xyl)1 (Ser)1 => (Gal)1 (Xyl)1 (Ser)1. UDP-D-galactose + G00154 <=> UDP + G00155 (R05926, EC 2.4.1.133). Catalysed by xylosylprotein 4-beta-galactosyltransferase: 111320677.
Step 3: (Gal)1 (Xyl)1 (Ser)1 => (Gal)2 (Xyl)1 (Ser)1. UDP-D-galactose + G00155 <=> UDP + G00156 (R05927, EC 2.4.1.134). Catalysed by galactosylxylosylprotein 3-beta-galactosyltransferase: 111320722.
Step 4: (Gal)2 (Xyl)1 (Ser)1 => (Gal)2 (GlcA)1 (Xyl)1 (Ser)1. UDP-D-glucuronate + G00156 <=> UDP + G00157 (R05928, EC 2.4.1.135). Catalysed by galactosylgalactosylxylosylprotein 3-beta-glucuronosyltransferase 3: 111341772, 111341773, 111331995.

[Glycosaminoglycan biosynthesis, heparan sulfate backbone (module M00059, complete in this genome)]
Step 1: (Gal)2 (GlcA)1 (Xyl)1 (Ser)1 => (Gal)2 (GlcA)1 (GlcNAc)1 (Xyl)1 (Ser)1. UDP-N-acetyl-D-glucosamine + G00157 <=> UDP + G00162 (R05930, EC 2.4.1.223). Catalysed by alpha-1,4-N-acetylglucosaminyltransferase EXTL3: 111325684.
Step 2: (Gal)2 (GlcA)1 (GlcNAc)1 (Xyl)1 (Ser)1 => (Gal)2 (GlcA)2 (GlcNAc)1 (Xyl)1 (Ser)1. UDP-D-glucuronate + G00162 <=> UDP + G00163 (R05935, EC 2.4.1.225). Catalysed by glucuronyl/N-acetylglucosaminyl transferase EXT1: 111326534; glucuronyl/N-acetylglucosaminyl transferase EXT2: 111336973.
Step 3: (Gal)2 (GlcA)2 (GlcNAc)1 (Xyl)1 (Ser)1 => (Gal)2 (GlcA)2 (GlcNAc)2 (Xyl)1 (Ser)1. UDP-N-acetyl-D-glucosamine + G00163 <=> UDP + G00164 (R05936, EC 2.4.1.224). Catalysed by alpha-1,4-N-acetylglucosaminyltransferase EXTL3: 111325684.

[Further reactions]
- G00164 + UDP-D-glucuronate <=> G00165 + UDP (R10138, EC 2.4.1.225). Catalysed by glucuronyl/N-acetylglucosaminyl transferase EXT1: 111326534; glucuronyl/N-acetylglucosaminyl transferase EXT2: 111336973.
- G00165 + UDP-N-acetyl-D-glucosamine <=> G13062 + UDP (R10139, EC 2.4.1.224). Catalysed by glucuronyl/N-acetylglucosaminyl transferase EXT1: 111326534; glucuronyl/N-acetylglucosaminyl transferase EXT2: 111336973.

[Other genes on the map]
- 111344176: bifunctional heparan sulfate N-deacetylase/N-sulfotransferase 4-like [K02577; EC 3.5.1.-, 2.8.2.8]
- 111344184: bifunctional heparan sulfate N-deacetylase/N-sulfotransferase 4-like [K02577; EC 3.5.1.-, 2.8.2.8]
- 111329368: D-glucuronyl C5-epimerase-like [K01793; EC 5.1.3.17]
- 111335918: heparan sulfate 2-O-sulfotransferase 1-like [K02513; EC 2.8.2.-]
- 111327320: heparan-sulfate 6-O-sulfotransferase 1-A-like [K02514; EC 2.8.2.-]
- 111331084: heparan sulfate glucosamine 3-O-sulfotransferase 2-like [K07808; EC 2.8.2.29]

[Modules complete in this genome]
- Glycosaminoglycan biosynthesis, linkage tetrasaccharide (M00057)
- Glycosaminoglycan biosynthesis, heparan sulfate backbone (M00059)
